Organism: Paraburkholderia silviterrae. Proteins placed by automatic annotation (unreviewed entries).

Sub-pathway: chorismate from D-erythrose 4-phosphate and phosphoenolpyruvate
Step 1 of 7: 3-deoxy-7-phosphoheptulonate synthase (EC 2.5.1.54). Genes: aroG (EYW47_18575, A0A4R5M8A8), EYW47_01330 (A0A4R5MFJ9)
  D-erythrose 4-phosphate + phosphoenolpyruvate + H2O = 7-phospho-2-dehydro-3-deoxy-D-arabino-heptonate + phosphate [RHEA:14717]
Step 2 of 7: 3-dehydroquinate synthase (EC 4.2.3.4). Genes: aroB (EYW47_30185, A0A4R5M265)
  7-phospho-2-dehydro-3-deoxy-D-arabino-heptonate = 3-dehydroquinate + phosphate [RHEA:21968]
Step 3 of 7: 3-dehydroquinate dehydratase (EC 4.2.1.10). Genes: aroQ (EYW47_33985, A0A4R5M0Q6), aroQ (EYW47_32130, A0A4R5M152)
  3-dehydroquinate = 3-dehydroshikimate + H2O [RHEA:21096]
Step 4 of 7: shikimate dehydrogenase (NADP(+)) (EC 1.1.1.25). Genes: aroE (EYW47_39990, A0A4R5LXH5), aroE (EYW47_34015, A0A4R5M0E6), aroE (EYW47_32125, A0A4R5M1M7)
  shikimate + NADP(+) = 3-dehydroshikimate + NADPH + H(+) [RHEA:17737]
Step 5 of 7: shikimate kinase (EC 2.7.1.71). Genes: aroK (EYW47_30190, A0A4R5M2B4), aroK (EYW47_02010, A0A4R5MFZ0)
  shikimate + ATP = 3-phosphoshikimate + ADP + H(+) [RHEA:13121]
Step 6 of 7: 3-phosphoshikimate 1-carboxyvinyltransferase (EC 2.5.1.19). Genes: aroA (EYW47_09630, A0A4R5MCT9)
  3-phosphoshikimate + phosphoenolpyruvate = 5-O-(1-carboxyvinyl)-3-phosphoshikimate + phosphate [RHEA:21256]
Step 7 of 7: chorismate synthase (EC 4.2.3.5). Genes: aroC (EYW47_13690, A0A4R5MAM3)
  5-O-(1-carboxyvinyl)-3-phosphoshikimate = chorismate + phosphate [RHEA:21020]

Pathway: chorismate biosynthesis (metabolic intermediate biosynthesis) in Paraburkholderia silviterrae.
